Staphylococcus aureus subsp. aureus
===================================

Carbohydrate-active enzymes of this genome, by CAZy family (locus or protein name [GenBank protein]).
Taxonomy ID: 1280
Lineage: cellular organisms; Bacteria; Bacillati; Bacillota; Bacilli; Caryophanales; Staphylococcaceae; Staphylococcus
Glycoside Hydrolases (GH) in 16 proteins; GlycosylTransferases (GT) in 23 proteins; Polysaccharide Lyases (PL) in 1 proteins; Carbohydrate Esterases (CE) in 2 proteins; Carbohydrate-Binding Modules (CBM) in 6 proteins

GH1 (2): FORC090_2268 [QCX45422.1]; FORC090_0283 [QCX43437.1]
GH13 (2): FORC090_0488 [QCX43642.1]; FORC090_1577 [QCX44731.1]
GH23 (1): FORC090_0414 [QCX43568.1]
GH32 (1): FORC090_2123 [QCX45277.1]
GH73 (5): FORC090_1123 [QCX44277.1]; FORC090_0997 [QCX44151.1]; FORC090_1846 [QCX45000.1]; FORC090_2721 [QCX45874.1]; FORC090_2386 [QCX45540.1]
GH170 (1): FORC090_0208 (fragment) [QCX43362.1]
GHnc (4): FORC090_2178 [QCX45332.1]; FORC090_2646 [QCX45799.1]; FORC090_1507 [QCX44661.1]; FORC090_2035 [QCX45189.1]
GT2 (6): FORC090_0275 [QCX43429.1]; FORC090_0653 [QCX43807.1]; FORC090_0718 [QCX43872.1]; FORC090_2640 [QCX45793.1]; FORC090_2080 [QCX45234.1]; FORC090_2743 [QCX45896.1]
GT4 (8): FORC090_0175 [QCX43329.1]; FORC090_0578 [QCX43732.1]; FORC090_0579 [QCX43733.1]; FORC090_1466 [QCX44620.1]; FORC090_2725 [QCX45878.1]; FORC090_0146 [QCX43300.1]; FORC090_0980 [QCX44134.1]; FORC090_0178 [QCX43332.1]
GT8 (1): FORC090_2724 [QCX45877.1]
GT26 (1): FORC090_0649 [QCX43803.1]
GT28 (2): FORC090_0961 [QCX44115.1]; FORC090_1425 [QCX44579.1]
GT51 (3): FORC090_1945 [QCX45099.1]; FORC090_1801 [QCX44955.1]; FORC090_1458 [QCX44612.1]
GT119 (2): FORC090_1057 [QCX44211.1]; FORC090_2166 [QCX45320.1]
PL8 (1): FORC090_2280 [QCX45434.1]
CE4 (1): FORC090_2745 [QCX45898.1]
CE9 (1): FORC090_0715 [QCX43869.1]
CBM50 (4): FORC090_0768 [QCX43922.1]; FORC090_1252 [QCX44406.1]; FORC090_1486 [QCX44640.1]; FORC090_0126 [QCX43280.1]
CBM50+CBM50 (1): FORC090_0677 [QCX43831.1]
CBM50+CBM50+CBM50 (1): FORC090_0478 [QCX43632.1]